# beta-Lactam resistance - Chlorobaculum tepidum
KEGG pathway cte01501
Organism: Chlorobaculum tepidum (Prokaryotes > Bacteria > Chlorobiota > Chlorobaculum)
The steps and any description are KEGG's general ones. This genome's genes are matched to them by orthology.
Class: Human Diseases > Drug resistance: antimicrobial

Interactions and regulation (reference wiring, genes placed by orthology)
beta-Lactam antibiotics inhibits ponA, mrdA, ftsI and the complex of CT1288 [acrA] + CT1347 [tolC]/CT0376 [tolC].

Genes
CT0090: glycosyl hydrolase [K01207; EC 3.2.1.52]
CT1288: multidrug resistance protein AcrA/AcrE family [K03585]
CT1347: outer membrane efflux protein [K12340]
CT0376: FusA/NodT family protein [K12340]
ponA (CT0176): penicillin-binding protein 1 [K05366; EC 2.4.99.28, 3.4.16.4]
mrdA (CT0566): penicillin-binding protein 2 [K05515; EC 3.4.16.4]
ftsI (CT0040): penicillin-binding protein 3 [K03587; EC 3.4.16.4]
